Organism: Thermanaeromonas toyohensis ToBE, genome GCF_900176005.1 (Clostridia); 6 of 12 orthologous groups of one pathway present.

- RlmH, 23S rRNA pseudoU1915 N3-methylase RlmH (COG1576; EC 2.1.1.177): B9A14_RS00515 (WP_084663015.1, 159 aa)
  pseudouridine(1915) in 23S rRNA + S-adenosyl-L-methionine = N(3)-methylpseudouridine(1915) in 23S rRNA + S-adenosyl-L-homocysteine + H(+)
- RlmK, 23S rRNA G2069 N7-methylase RlmK or C1962 C5-methylase RlmI (COG1092; EC 2.1.1.264): B9A14_RS01995 (WP_084663515.1, 393 aa)
  guanosine(2069) in 23S rRNA + S-adenosyl-L-methionine = N(2)-methylguanosine(2069) in 23S rRNA + S-adenosyl-L-homocysteine + H(+)
- RlmN, 23S rRNA A2503 and tRNA A37 adenine C2-methylase RlmN (COG0820; EC 2.1.1.192): B9A14_RS05490 (WP_084667050.1, 355 aa)
  (1) adenosine(2503) in 23S rRNA + 2 reduced [2Fe-2S]-[ferredoxin] + 2 S-adenosyl-L-methionine = 2-methyladenosine(2503) in 23S rRNA + 5'-deoxyadenosine + L-methionine + 2 oxidized [2Fe-2S]-[ferredoxin] + S-adenosyl-L-homocysteine. (2) adenosine(37) in tRNA + 2 reduced [2Fe-2S]-[ferredoxin] + 2 S-adenosyl-L-methionine = 2-methyladenosine(37) in tRNA + 5'-deoxyadenosine + L-methionine + 2 oxidized [2Fe-2S]-[ferredoxin] + S-adenosyl-L-homocysteine
- RlhA, 23S rRNA C2501 and tRNA U34 5'-hydroxylation protein RlhA/YrrN/YrrO (COG0826): B9A14_RS13230 (WP_231968023.1, 832 aa)
- RluA, 23S rRNA- or tRNA-specific pseudouridine synthase RluA (COG0564; EC 5.4.99.28;EC 5.4.99.29): B9A14_RS05280 (WP_084664532.1, 304 aa)
  uridine(32) in tRNA = pseudouridine(32) in tRNA; uridine(746) in 23S rRNA = pseudouridine(746) in 23S rRNA
- YhaM, 23S rRNA maturation 3'-5' exoribonuclease YhaM (COG3481): B9A14_RS08360 (WP_157109872.1, 181 aa)
Not found in this genome: RlmE (COG0293), RlmF (COG3129), RlmJ (COG2961), RlmL (COG0116), RlmM (COG2933), MrnC (COG1939)

Pathway or system: 23S rRNA modification.
